Amino sugar and nucleotide sugar metabolism - Papilio machaon (common yellow swallowtail)
KEGG pathway pmac00520
Organism: Papilio machaon (common yellow swallowtail) (Eukaryotes > Animals > Insects > Lepidoptera)
Genes are placed on KEGG's reference pathway by orthology. The organism may not use every step.
Class: Metabolism > Carbohydrate metabolism

[UDP-GlcNAc biosynthesis, eukaryotes, Fru-6P => UDP-GlcNAc (module M00892, complete in this genome)]
1. D-Fructose 6-phosphate => D-Glucosamine 6-phosphate. L-Glutamine + D-Fructose 6-phosphate <=> L-Glutamate + D-Glucosamine 6-phosphate (R00768, EC 2.6.1.16). Catalysed by glutamine---fructose-6-phosphate transaminase (isomerizing): 106712286.
2. D-Glucosamine 6-phosphate => N-Acetyl-D-glucosamine 6-phosphate. Acetyl-CoA + D-Glucosamine 6-phosphate <=> CoA + N-Acetyl-D-glucosamine 6-phosphate (R02058, EC 2.3.1.4). Catalysed by glucosamine-phosphate N-acetyltransferase: Gnpnat (106721657).
3. N-Acetyl-D-glucosamine 6-phosphate <=> N-Acetyl-alpha-D-glucosamine 1-phosphate (R08193, EC 5.4.2.3). Catalysed by phosphoacetylglucosamine mutase: nst (106720489).
4. N-Acetyl-alpha-D-glucosamine 1-phosphate => UDP-N-acetyl-alpha-D-glucosamine. UTP + N-Acetyl-alpha-D-glucosamine 1-phosphate <=> Diphosphate + UDP-N-acetyl-alpha-D-glucosamine (R00416, EC 2.7.7.23). Catalysed by UDP-N-acetylglucosamine/UDP-N-acetylgalactosamine diphosphorylase: mmy (106709113).

[UDP-Glc biosynthesis, Glc => UDP-Glc (module M00549, complete in this genome)]
1. alpha-D-Glucose => alpha-D-Glucose 6-phosphate. ATP + alpha-D-Glucose <=> ADP + alpha-D-Glucose 6-phosphate (R01786, EC 2.7.1.1). Catalysed by hexokinase: 106707728, Hex-A (106714116).
2. alpha-D-Glucose 6-phosphate <=> D-Glucose 1-phosphate. D-Glucose 1-phosphate <=> alpha-D-Glucose 6-phosphate (R00959, EC 5.4.2.2). Catalysed by phosphoglucomutase: Pgm1 (106713149); phosphoglucomutase / phosphopentomutase: Pgm2a (106719540).
3. D-Glucose 1-phosphate <=> UDP-glucose. UTP + D-Glucose 1-phosphate <=> Diphosphate + UDP-glucose (R00289, EC 2.7.7.9). Catalysed by UTP--glucose-1-phosphate uridylyltransferase: UGP (106710402).

[GDP-Man biosynthesis, Man => GDP-Man (module M01015, complete in this genome)]
1. D-Mannose => D-Mannose 6-phosphate. ATP + D-Mannose <=> ADP + D-Mannose 6-phosphate (R01326, EC 2.7.1.1). Catalysed by hexokinase: 106707728, Hex-A.
2. D-Mannose 6-phosphate <=> D-Mannose 1-phosphate (R01818, EC 5.4.2.8). Catalysed by phosphomannomutase: Pmm2 (106721424).
3. D-Mannose 1-phosphate <=> GDP-mannose. GTP + D-Mannose 1-phosphate <=> Diphosphate + GDP-mannose (R00885, EC 2.7.7.13). Catalysed by mannose-1-phosphate guanylyltransferase: Gmppa (106714812), Gmppb (106721766).

[UDP-Gal biosynthesis, Gal => UDP-Gal (module M00554, complete in this genome)]
1. alpha-D-Galactose => alpha-D-Galactose 1-phosphate. ATP + alpha-D-Galactose <=> ADP + alpha-D-Galactose 1-phosphate (R01092, EC 2.7.1.6). Catalysed by galactokinase: 106718118, 106720434.
2. alpha-D-Galactose 1-phosphate <=> UDP-alpha-D-galactose. UDP-glucose + alpha-D-Galactose 1-phosphate <=> D-Glucose 1-phosphate + UDP-alpha-D-galactose (R00955, EC 2.7.7.12). Catalysed by UDPglucose--hexose-1-phosphate uridylyltransferase: Galt (106711937).

[UDP-Xyl/L-Ara biosynthesis, UDP-Glc => UDP-Xyl => UDP-L-Ala (module M00997, partly present)]
1. UDP-glucose => UDP-glucuronate. UDP-glucose + H2O + 2 NAD+ <=> UDP-glucuronate + 2 NADH + 2 H+ (R00286, EC 1.1.1.22). Catalysed by UDPglucose 6-dehydrogenase: sgl (106720894).
2. UDP-glucuronate => UDP-D-xylose. UDP-glucuronate <=> UDP-D-xylose + CO2 (R01384, EC 4.1.1.35). Catalysed by UDP-glucuronate decarboxylase: Uxs (106712241).
3. UDP-D-xylose <=> UDP-L-arabinose. Reaction R01473. No gene is listed for this step.

[Further reactions]
N-Acetyl-alpha-D-galactosamine 1-phosphate <=> UDP-N-acetyl-D-galactosamine. UTP + N-Acetyl-alpha-D-galactosamine 1-phosphate <=> Diphosphate + UDP-N-acetyl-D-galactosamine (R10183, EC 2.7.7.83). Catalysed by UDP-N-acetylglucosamine/UDP-N-acetylgalactosamine diphosphorylase: mmy.
D-Fructose 6-phosphate <=> D-Mannose 6-phosphate. D-Mannose 6-phosphate <=> D-Fructose 6-phosphate (R00772, EC 5.3.1.8). Catalysed by mannose-6-phosphate isomerase: Mpi (106711445).
UDP-glucose <=> UDP-alpha-D-galactose (R00291, EC 5.1.3.2). Catalysed by UDP-glucose 4-epimerase: 106713598, Gale (106718687).
D-Glucosamine 6-phosphate => D-Fructose 6-phosphate. D-Glucosamine 6-phosphate + H2O <=> D-Fructose 6-phosphate + Ammonia (R00765, EC 3.5.99.6). Catalysed by glucosamine-6-phosphate deaminase: Oscillin (106715134).
UDP-N-acetyl-alpha-D-glucosamine => Chitin. UDP-N-acetyl-alpha-D-glucosamine + Chitin <=> UDP + Chitin (R02335, EC 2.4.1.16). Catalysed by chitin synthase: kkv (106719987), 106720002.
Chitin => N-Acetyl-D-glucosamine. Chitin + H2O <=> N-Acetyl-D-glucosamine + Chitin (R01206, EC 3.2.1.14). Catalysed by chitinase: ChiR1 (106710796), 106710991, Cht11 (106712707), Cht2 (106715186), 106715219, 106715290, Cht5 (106715489), Cht7 (106718225), 106719323.
N-Acetyl-D-glucosamine 6-phosphate => D-Glucosamine 6-phosphate. N-Acetyl-D-glucosamine 6-phosphate + H2O <=> D-Glucosamine 6-phosphate + Acetate (R02059, EC 3.5.1.25). Catalysed by N-acetylglucosamine-6-phosphate deacetylase: 106708721.
D-Glucosamine => D-Glucosamine 6-phosphate. ATP + D-Glucosamine <=> ADP + D-Glucosamine 6-phosphate (R01961, EC 2.7.1.1). Catalysed by hexokinase: 106707728, Hex-A.
Chitin => Chitobiose. Chitin + H2O <=> Chitobiose + Chitin (R02334, EC 3.2.1.14). Catalysed by chitinase: ChiR1, 106710991, Cht11, Cht2, 106715219, 106715290, Cht5, Cht7, 106719323.
Chitobiose => N-Acetyl-D-glucosamine. Chitobiose + H2O <=> 2 N-Acetyl-D-glucosamine (R00022, EC 3.2.1.52). Catalysed by hexosaminidase: 106707501, 106715723, 106715762, Hexo1 (106715965), Hexo2 (106719101).
alpha-D-Glucose 6-phosphate <=> beta-D-Fructose 6-phosphate (R02740, EC 5.3.1.9). Catalysed by glucose-6-phosphate isomerase: Pgi (106718748).
alpha-D-Glucose 6-phosphate <=> D-Fructose 6-phosphate (R13199, EC 5.3.1.9). Catalysed by glucose-6-phosphate isomerase: Pgi.
D-Fructose => D-Fructose 6-phosphate. ATP + D-Fructose <=> ADP + D-Fructose 6-phosphate (R00760, EC 2.7.1.1). Catalysed by hexokinase: 106707728, Hex-A.
N-Acetyl-D-galactosamine => N-Acetyl-alpha-D-galactosamine 1-phosphate. N-Acetyl-D-galactosamine + ATP <=> N-Acetyl-alpha-D-galactosamine 1-phosphate + ADP (R08967, EC 2.7.1.157). Catalysed by N-acetylgalactosamine kinase: Galk (106716876).

[Compounds on the reference map, across all species]
UDP-glucose; D-Glucose; UDP-N-acetyl-alpha-D-glucosamine; UDP-alpha-D-galactose; D-Fructose 6-phosphate; D-Fructose; GDP-mannose; D-Glucose 1-phosphate; CMP-N-acetylneuraminate; N-Acetyl-D-glucosamine; D-Mannose; UDP-glucuronate; D-Xylose; UDP-D-xylose; D-Glucuronate; UDP-N-acetyl-D-galactosamine; D-Arabinose; L-Arabinose; alpha-D-Glucose; N-Acetylneuraminate; D-Mannose 6-phosphate; GDP-L-fucose; D-Glucosamine; D-Galacturonate; D-Glucosamine 6-phosphate; N-Acetyl-D-glucosamine 6-phosphate; GDP-glucose; alpha-D-Galactose 1-phosphate; Chitin; ADP-glucose; CDP-glucose; UDP-D-galacturonate; D-Mannose 1-phosphate; N-Acetyl-D-mannosamine; alpha-D-Glucose 6-phosphate; Pectin; Chitosan; UDP-L-arabinose; GDP-D-mannuronate; alpha-D-Galactose; Ferricytochrome b5; Ferrocytochrome b5; L-Fucose; UDP-N-acetylmuramate; N-Acetyl-D-galactosamine; UDP-N-acetyl-D-mannosamine; CDP-4-dehydro-6-deoxy-D-glucose; GDP-4-dehydro-6-deoxy-D-mannose; UDP-apiose; Chitobiose; CDP-abequose; UDP-L-rhamnose; GDP-L-galactose; 1,4-beta-D-Xylan; Arabinan; N-Acetylmuramate; GDP-6-deoxy-D-talose; L-Fucose 1-phosphate; GDP-6-deoxy-D-mannose; N-Glycoloyl-neuraminate; CDP-3,6-dideoxy-D-glucose; CDP-3,6-dideoxy-D-mannose; CMP-N-glycoloylneuraminate; UDP-alpha-D-galactofuranose; beta-L-Arabinose 1-phosphate; 1-Phospho-alpha-D-galacturonate; UDP-4-dehydro-6-deoxy-D-glucose; N-Acetyl-D-mannosamine 6-phosphate; CDP-4-dehydro-3,6-dideoxy-D-glucose; N-Acetyl-alpha-D-glucosamine 1-phosphate; UDP-N-acetyl-2-amino-2-deoxy-D-glucuronate; UDP-2-acetamido-4-dehydro-2,6-dideoxyglucose; UDP-2-acetamido-4-amino-2,4,6-trideoxy-alpha-D-glucose; UDP-N-acetyl-3-(1-carboxyvinyl)-D-glucosamine; D-Glucuronate 1-phosphate; D-Glucosaminide; alpha-D-Glucosamine 1-phosphate; UDP-N-acetyl-D-mannosaminouronate; N-Acetylneuraminate 9-phosphate; D-Galactosamine 6-phosphate; UDP-6-sulfoquinovose; UDP-N-acetyl-D-galactosaminuronic acid; GDP-L-gulose; UDP-L-Ara4N; UDP-L-Ara4FN; UDP-L-Ara4O; Undecaprenyl phosphate alpha-L-Ara4FN; Undecaprenyl phosphate alpha-L-Ara4N; alpha-D-Arabinopyranose 1-phosphate; N-Acetylmuramic acid 6-phosphate; GDP-D-arabinopyranose; CDP-4-dehydro-3,6-dideoxy-D-glucose epimer; CDP-ascarylose; UDP-4-keto-rhamnose; N-Acetyl-alpha-D-galactosamine 1-phosphate; UDP-L-arabinofuranose; UDP-2,3-diacetamido-2,3-dideoxy-alpha-D-glucuronate; UDP-2,3-diacetamido-2,3-dideoxy-alpha-D-mannuronate; 1,6-Anhydro-N-acetyl-beta-muramate; UDP-2-acetamido-2,6-dideoxy-beta-L-arabino-hexos-4-ulose; UDP-4-amino-4,6-dideoxy-N-acetyl-beta-L-altrosamine; UDP-2,4-bis(acetamido)-2,4,6-trideoxy-beta-L-altropyranose; 2,4-Bis(acetamido)-2,4,6-trideoxy-beta-L-altropyranose; Pseudaminic acid; CMP-pseudaminic acid; UDP-N,N'-diacetylbacillosamine; UDP-2-acetamido-3-amino-2,3-dideoxy-alpha-D-glucuronate; UDP-2-acetamido-2-deoxy-alpha-D-ribo-hex-3-uluronate; N,N'-Diacetyllegionaminate; CMP-N,N'-diacetyllegionaminate; 2,4-Diacetamido-2,4,6-trideoxy-D-mannopyranose; GDP-4-amino-4,6-dideoxy-alpha-D-mannose; GDP-4-acetamido-4,6-dideoxy-alpha-D-mannose; 3-Deoxy-D-glycero-D-galacto-non-2-ulopyranosonate; N-Acetylmuramic acid alpha-1-phosphate; 3-Deoxy-D-glycero-D-galacto-non-2-ulopyranosonate 9-phosphate; CMP-3-deoxy-D-glycero-D-galacto-non-2-ulopyranosonate; alpha-D-Galactosamine 1-phosphate

[Modules complete in this genome]
UDP-Glc biosynthesis, Glc => UDP-Glc (M00549)
UDP-Gal biosynthesis, Gal => UDP-Gal (M00554)
UDP-GlcNAc biosynthesis, eukaryotes, Fru-6P => UDP-GlcNAc (M00892)
GDP-Man biosynthesis, Man => GDP-Man (M01015)
GDP-Man biosynthesis, Fru-6P => GDP-Man (M01000)

[Related pathways]
Glycolysis / Gluconeogenesis; Pentose and glucuronate interconversions; Fructose and mannose metabolism; Galactose metabolism; Ascorbate and aldarate metabolism; Starch and sucrose metabolism; N-Glycan biosynthesis
